7,8-dihydroneopterin triphosphate biosynthesis in Pseudidiomarina insulisalsae

Class: Cofactor biosynthesis. Proteins placed by automatic annotation (unreviewed entries).

Sub-pathway: 7,8-dihydroneopterin triphosphate from GTP
Step 1 of 1: GTP cyclohydrolase I (EC 3.5.4.16). Genes: folE2 (CWI71_03620, A0A432YNY0)
  GTP + H2O = 7,8-dihydroneopterin 3'-triphosphate + formate + H(+) [RHEA:17473]
